Atrazine degradation in Amphibacillus marinus

Class: Xenobiotic degradation. Proteins placed by automatic annotation (unreviewed entries).

Sub-pathway: biuret from cyanurate
Step 1 of 1: cyanuric acid amidohydrolase (EC 3.5.2.15). Genes: SAMN04488134_101213 (A0A1H8GZW9)
  cyanurate + H2O = 1-carboxybiuret + H(+) [RHEA:70363]
